Wybutosine-tRNA(Phe) biosynthesis in Gossypium lobatum

Class: tRNA modification. Proteins placed by automatic annotation (unreviewed entries).

Member: tRNA 4-demethylwyosine synthase (AdoMet-dependent) (EC 4.1.3.44). Genes: Golob_021415 (A0A7J8LDF6)
  N(1)-methylguanosine(37) in tRNA(Phe) + pyruvate + S-adenosyl-L-methionine = 4-demethylwyosine(37) in tRNA(Phe) + 5'-deoxyadenosine + L-methionine + CO2 + H2O [RHEA:36347]
